O-Antigen repeat unit biosynthesis - Chroococcidiopsis thermalis
KEGG pathway cthe00542
Organism: Chroococcidiopsis thermalis (Prokaryotes > Bacteria > Cyanobacteriota > Chroococcidiopsis)
Genes are placed on KEGG's reference pathway by orthology. The organism may not use every step.
Class: Metabolism > Glycan biosynthesis and metabolism

## Genes
  Chro_1847: Glycosyl transferase, family 4, conserved region [K02851; EC 2.7.8.33, 2.7.8.35]
